# Biotin metabolism - Pseudobacillus badius
KEGG pathway bbad00780
Organism: Pseudobacillus badius (Prokaryotes > Bacteria > Bacilli > Pseudobacillus)
Derived from the reference map by orthology, which does not show that the pathway is active here.
Class: Metabolism > Metabolism of cofactors and vitamins

Pimeloyl-ACP biosynthesis, BioC-BioH pathway, malonyl-ACP => pimeloyl-ACP (module M00572, partly present):
Step 1: Malonyl-[acyl-carrier protein] => Malonyl-[acp] methyl ester. Reaction R09543. No gene is listed for this step.
Step 2: Malonyl-[acp] methyl ester => 3-Ketoglutaryl-[acp] methyl ester. Malonyl-[acp] methyl ester + Malonyl-[acyl-carrier protein] <=> 3-Ketoglutaryl-[acp] methyl ester + CO2 + Acyl-carrier protein (R10115, EC 2.3.1.179). Catalysed by 3-oxoacyl-[acyl-carrier-protein] synthase II: fabF (K7T73_04040).
Step 3: 3-Ketoglutaryl-[acp] methyl ester => 3-Hydroxyglutaryl-[acp] methyl ester. 3-Ketoglutaryl-[acp] methyl ester + NADPH + H+ <=> 3-Hydroxyglutaryl-[acp] methyl ester + NADP+ (R10116, EC 1.1.1.100). Catalysed by 3-oxoacyl-[acyl-carrier protein] reductase: K7T73_01085, K7T73_04405, fabG (K7T73_05000), K7T73_05355, fabG (K7T73_06060), K7T73_06550, K7T73_08930, K7T73_11130, K7T73_09425.
Step 4: 3-Hydroxyglutaryl-[acp] methyl ester => Enoylglutaryl-[acp] methyl ester. 3-Hydroxyglutaryl-[acp] methyl ester <=> Enoylglutaryl-[acp] methyl ester + H2O (R10117, EC 4.2.1.59). Catalysed by 3-hydroxyacyl-[acyl-carrier-protein] dehydratase: fabZ (K7T73_18665).
Step 5: Enoylglutaryl-[acp] methyl ester => Glutaryl-[acp] methyl ester. Enoylglutaryl-[acp] methyl ester + NADPH + H+ <=> Glutaryl-[acp] methyl ester + NADP+ (R10118, EC 1.3.1.10). Catalysed by enoyl-[acyl-carrier protein] reductase I: fabI (K7T73_04185).
Step 6: Glutaryl-[acp] methyl ester => 3-Ketopimeloyl-[acp] methyl ester. Glutaryl-[acp] methyl ester + Malonyl-[acyl-carrier protein] <=> 3-Ketopimeloyl-[acp] methyl ester + CO2 + Acyl-carrier protein (R10119, EC 2.3.1.179). Catalysed by 3-oxoacyl-[acyl-carrier-protein] synthase II: fabF.
Step 7: 3-Ketopimeloyl-[acp] methyl ester => 3-Hydroxypimeloyl-[acp] methyl ester. 3-Ketopimeloyl-[acp] methyl ester + NADPH + H+ <=> 3-Hydroxypimeloyl-[acp] methyl ester + NADP+ (R10120, EC 1.1.1.100). Catalysed by 3-oxoacyl-[acyl-carrier protein] reductase: K7T73_01085, K7T73_04405, fabG, K7T73_05355, K7T73_06550, K7T73_08930, K7T73_11130, K7T73_09425.
Step 8: 3-Hydroxypimeloyl-[acp] methyl ester => Enoylpimeloyl-[acp] methyl ester. 3-Hydroxypimeloyl-[acp] methyl ester <=> Enoylpimeloyl-[acp] methyl ester + H2O (R10121, EC 4.2.1.59). Catalysed by 3-hydroxyacyl-[acyl-carrier-protein] dehydratase: fabZ.
Step 9: Enoylpimeloyl-[acp] methyl ester => Pimeloyl-[acyl-carrier protein] methyl ester. Enoylpimeloyl-[acp] methyl ester + NADPH + H+ <=> Pimeloyl-[acyl-carrier protein] methyl ester + NADP+ (R10122, EC 1.3.1.10). Catalysed by enoyl-[acyl-carrier protein] reductase I: fabI.
Step 10: Pimeloyl-[acyl-carrier protein] methyl ester => Pimeloyl-[acyl-carrier protein]. Reaction R09725. No gene is listed for this step.

Biotin biosynthesis, pimeloyl-ACP/CoA => biotin (module M00123, partly present):
Step 1: Pimeloyl-[acyl-carrier protein] => 8-Amino-7-oxononanoate. Reaction R10124. No gene is listed for this step.
Step 2: New starting compound: Pimeloyl-CoA => 8-Amino-7-oxononanoate. Reaction R03210. No gene is listed for this step.
Step 3: 8-Amino-7-oxononanoate => 7,8-Diaminononanoate. Reaction R03231. No gene is listed for this step.
  Alternative to step 3: 8-Amino-7-oxononanoate => 7,8-Diaminononanoate. L-Lysine + 8-Amino-7-oxononanoate <=> L-2-Aminoadipate 6-semialdehyde + 7,8-Diaminononanoate (R10699, EC 2.6.1.105). Catalysed by lysine---8-amino-7-oxononanoate aminotransferase: bioA (K7T73_02980).
Step 4: 7,8-Diaminononanoate => Dethiobiotin. ATP + 7,8-Diaminononanoate + CO2 <=> ADP + Orthophosphate + Dethiobiotin (R03182, EC 6.3.3.3). Catalysed by dethiobiotin synthetase: bioD (K7T73_02975).
Step 5: Dethiobiotin => Biotin. Dethiobiotin + Sulfur donor + 2 S-Adenosyl-L-methionine + 2 e- + 2 H+ <=> Biotin + 2 L-Methionine + 2 5'-Deoxyadenosine (R01078, EC 2.8.1.6). Catalysed by biotin synthase: bioB (K7T73_07915).

Further reactions:
  8-Amino-7-(carboxyamino)nonanoate => Dethiobiotin. 8-Amino-7-(carboxyamino)nonanoate + ATP <=> Dethiobiotin + ADP + Orthophosphate (R12934, EC 6.3.3.3). Catalysed by dethiobiotin synthetase: bioD.
  Biotin => Biotinyl-5'-AMP. ATP + Biotin <=> Diphosphate + Biotinyl-5'-AMP (R01074, EC 6.3.4.15). Catalysed by BirA family transcriptional regulator, biotin operon repressor / biotin---[acetyl-CoA-carboxylase] ligase: K7T73_11480.
  Biotinyl-5'-AMP => Holo-[carboxylase]. Biotinyl-5'-AMP + Apo-[carboxylase] <=> AMP + Holo-[carboxylase] (R05145, EC 6.3.4.15). Catalysed by BirA family transcriptional regulator, biotin operon repressor / biotin---[acetyl-CoA-carboxylase] ligase: K7T73_11480.
